A KEGG organism pathway
Organism: Photobacterium damselae subsp. damselae (Prokaryotes > Bacteria > other Gammaproteobacteria > Photobacterium)
Derived from the reference map by orthology, which does not show that the pathway is active here.

Interactions and regulation (reference wiring, genes placed by orthology):
* Key: -> activation, -| inhibition, => induced expression, =| repressed expression, --- binding, -+- dissociation, ..> indirect effect, -/- lost interaction, ... state change.
* Orthophosphate is linked to CAY62_02685 [phoR] (relation type not given)
* CAY62_02685 [phoR] -> CAY62_02680 [phoB] (phosphorylation)
* Nitrate/Nitrite is linked to CAY62_03260 [narQ] (relation type not given)
* CAY62_03260 [narQ] -> CAY62_03255 [narP] (phosphorylation)
* CAY62_03255 [narP] => CAY62_02595 [fdnG]/CAY62_02600 [fdnG]; CAY62_02585 [fdnI]
* Magnesium cation is linked to CAY62_08070 [phoQ] (relation type not given)
* CAY62_08070 [phoQ] -> CAY62_08065 [phoP] (phosphorylation)
* Polymyxin B is linked to CAY62_08070 [phoQ] (relation type not given)
* Potassium cation is linked to CAY62_13570 [envZ] (relation type not given)
* CAY62_13570 [envZ] -> CAY62_13575 [ompR] (phosphorylation)
* D-Glucose 6-phosphate is linked to CAY62_05245 [uhpC]/CAY62_15900 [uhpC] (relation type not given)
* CAY62_05245 [uhpC]/CAY62_15900 [uhpC] -> CAY62_05240 [uhpB]
* CAY62_05240 [uhpB] -> CAY62_05235 [uhpA] (phosphorylation)
* CAY62_05235 [uhpA] => CAY62_17940 [uhpT]
* CAY62_16350 [rstB] -> CAY62_16345 [rstA] (phosphorylation)
* CAY62_13355 [cpxA]/CAY62_15135 [cpxA] -> CAY62_13350 [cpxR]/CAY62_15125 [cpxR] (phosphorylation)
* CAY62_13350 [cpxR]/CAY62_15125 [cpxR] => CAY62_12420 [degP]
* CAY62_11565 [csrA] => CAY62_11660 [barA]
* CAY62_11660 [barA] -> CAY62_05525 [uvrY] (phosphorylation)
* Trimethylamine N-oxide is linked to CAY62_08740 [torS] (relation type not given)
* CAY62_08740 [torS] -> CAY62_05965 [torR] (phosphorylation)
* CAY62_05965 [torR] => CAY62_04935 [torC] group (CAY62_04935 [torC], CAY62_05190 [torC], CAY62_05960 [torC], CAY62_08765 [torC]); CAY62_04930 [torA]/CAY62_05195 [torA]/CAY62_05955 [torA]; CAY62_05950 [torD]
* Potassium cation -> CAY62_17015 [kdpD]
* CAY62_17015 [kdpD] -> CAY62_17010 [kdpE] (phosphorylation)
* Ubiquinone/Menaquinone/2-Demethylmenaquinone -| CAY62_01785 [arcB]
* CAY62_01785 [arcB] -> CAY62_01790 [arcA] (phosphorylation)
* CAY62_11110 [glnD] -> CAY62_03005 [glnB]
* CAY62_03005 [glnB] -> CAY62_00075 [glnL]
* CAY62_00075 [glnL] -> CAY62_00070 [glnG] (phosphorylation)
* CAY62_00070 [glnG] => CAY62_00085 [glnA]
* Nitrogen is linked to CAY62_00075 [glnL] (relation type not given)
* CAY62_10220 [pgtC] -> CAY62_10225 [pgtB]
* CAY62_10225 [pgtB] -> CAY62_10230 [pgtA] (phosphorylation)
* CAY62_12495 [rpoN] => CAY62_12220 [pilA]
* the complex of CAY62_03640 [cheA] + CAY62_00720 [mcp] group (CAY62_00720 [mcp], CAY62_08320 [mcp], CAY62_10380 [mcp], CAY62_12180 [mcp]) + CAY62_03655 [cheW]/CAY62_03660 [cheW] -> CAY62_03630 [cheY]/CAY62_08820 [cheY]; CAY62_03645 [cheB]; CAY62_03420 [cheV] (phosphorylation)
* CAY62_03645 [cheB] -| CAY62_00720 [mcp] group (demethylation)
* CAY62_03425 [cheR] -> CAY62_00720 [mcp] group (methylation)
* CAY62_09265 [luxU] -> CAY62_09270 [luxO] (phosphorylation)
* CAY62_03515 [flrA] => CAY62_03525 [flrB]
* CAY62_03525 [flrB] -> CAY62_03530 [flrC] (phosphorylation)
* CAY62_12495 [rpoN] => CAY62_03525 [flrB]
* Pyruvate -> CAY62_11395 [btsS]
* CAY62_11395 [btsS] -> CAY62_11400 [btsR] (phosphorylation)
* Pyruvate -> CAY62_04575 [pyrS]
* CAY62_04575 [pyrS] -> CAY62_04580 [pyrR] (phosphorylation)
* CAY62_04580 [pyrR] => CAY62_04585 [oxlT]/CAY62_05725 [oxlT]
* CAY62_03410 [flgM] -| CAY62_03625 [fliA]

Genes:
* CAY62_02685: PAS domain-containing sensor histidine kinase [K07636; EC 2.7.13.3]
* CAY62_02680: DNA-binding response regulator [K07657]
* CAY62_02690: phosphate ABC transporter substrate-binding protein [K02040]
* CAY62_08325: phosphate ABC transporter substrate-binding protein [K02040]
* CAY62_08070: ATP-binding protein [K07637; EC 2.7.13.3]
* CAY62_08065: DNA-binding response regulator [K07660]
* CAY62_13570: two-component system sensor histidine kinase EnvZ [K07638; EC 2.7.13.3]
* CAY62_13575: DNA-binding response regulator [K07659]
* CAY62_13355: two-component system sensor histidine kinase CpxA [K07640; EC 2.7.13.3]
* CAY62_15135: two-component sensor histidine kinase [K07640; EC 2.7.13.3]
* CAY62_13350: DNA-binding response regulator [K07662]
* CAY62_15125: DNA-binding response regulator [K07662]
* CAY62_16350: two-component sensor histidine kinase [K07639; EC 2.7.13.3]
* CAY62_16345: DNA-binding response regulator [K07661]
* CAY62_12420: serine endoprotease DegQ [K04771; EC 3.4.21.107]
* CAY62_03915: copper transporter [K07796]
* CAY62_03910: efflux transporter periplasmic adaptor subunit [K07798]
* CAY62_03905: CusA/CzcA family heavy metal efflux RND transporter [K07787]
* CAY62_03490: branched-chain alpha-keto acid dehydrogenase subunit E2 [K02406]
* CAY62_03625: RNA polymerase sigma factor FliA [K02405]
* CAY62_03080: flagellar motor protein PomA [K02556]
* CAY62_17015: ATPase [K07646; EC 2.7.13.3]
* CAY62_17010: DNA-binding response regulator [K07667]
* CAY62_08740: TMAO reductase system sensor histidine kinase/response regulator TorS [K07647; EC 2.7.13.3]
* CAY62_05965: two-component system response regulator TorR [K07772]
* CAY62_04935: cytochrome C nitrate reductase [K03532]
* CAY62_05190: pentaheme c-type cytochrome TorC [K03532]
* CAY62_05960: pentaheme c-type cytochrome TorC [K03532]
* CAY62_08765: pentaheme c-type cytochrome TorC [K03532]
* CAY62_04930: trimethylamine-N-oxide reductase TorA [K07811; EC 1.7.2.3]
* CAY62_05195: trimethylamine-N-oxide reductase TorA [K07811; EC 1.7.2.3]
* CAY62_05955: trimethylamine-N-oxide reductase TorA [K07811; EC 1.7.2.3]
* CAY62_05950: molecular chaperone TorD [K03533]
* CAY62_01785: aerobic respiration two-component sensor histidine kinase ArcB [K07648; EC 2.7.13.3]
* CAY62_01790: DNA-binding response regulator [K07773]
* CAY62_13625: cytochrome B [K02259; EC 1.17.99.9]
* dnaA (CAY62_14170): chromosomal replication initiation protein DnaA [K02313]
* CAY62_09010: anaerobic C4-dicarboxylate transporter [K07792]
* CAY62_06925: NAD-dependent malic enzyme [K00027; EC 1.1.1.38]
* CAY62_16750: NAD-dependent malic enzyme [K00027; EC 1.1.1.38]
* CAY62_11395: sensor histidine kinase [K27882; EC 2.7.13.3]
* CAY62_11400: two-component system response regulator YehT [K27883]
* CAY62_04575: sensor histidine kinase [K27884; EC 2.7.13.3]
* CAY62_04580: DNA-binding response regulator [K27885]
* CAY62_04585: MFS transporter [K08177]
* CAY62_05725: oxalate:formate antiporter [K08177]
* CAY62_03260: nitrate/nitrite two-component system sensor histidine kinase NarQ [K07674; EC 2.7.13.3]
* CAY62_03255: DNA-binding response regulator [K07685]
* CAY62_02595: formate dehydrogenase-N subunit alpha [K08348; EC 1.17.5.3]
* CAY62_02600: sulfate ABC transporter substrate-binding protein [K08348; EC 1.17.5.3]
* CAY62_02585: formate dehydrogenase subunit gamma [K08350]
* CAY62_00705: fumarate reductase (quinol) flavoprotein subunit [K00244; EC 1.3.5.1]
* CAY62_00700: succinate dehydrogenase/fumarate reductase iron-sulfur subunit [K00245; EC 1.3.5.1]
* CAY62_00695: fumarate reductase subunit C [K00246]
* CAY62_00690: fumarate reductase subunit D [K00247]
* CAY62_05245: MFS transporter family glucose-6-phosphate receptor UhpC [K07783]
* CAY62_15900: MFS transporter [K07783]
* CAY62_05240: two-component system sensor histidine kinase UhpB [K07675; EC 2.7.13.3]
* CAY62_05235: DNA-binding response regulator [K07686]
* CAY62_17940: hexose phosphate transporter [K07784]
* CAY62_11660: two-component sensor histidine kinase BarA [K07678; EC 2.7.13.3]
* CAY62_05525: two-component system response regulator UvrY [K07689]
* CAY62_11565: carbon storage regulator [K03563]
* CAY62_20695: Clp protease ClpE [K07346]
* CAY62_20690: hypothetical protein [K07347]
* CAY62_11110: [protein-PII] uridylyltransferase [K00990; EC 2.7.7.59]
* CAY62_03005: transcriptional regulator [K04751]
* CAY62_00075: two-component system sensor histidine kinase NtrB [K07708; EC 2.7.13.3]
* CAY62_00070: nitrogen regulation protein NR(I) [K07712]
* CAY62_00085: glutamine synthetase [K01915; EC 6.3.1.2]
* CAY62_04600: acetyl-CoA acetyltransferase [K00626; EC 2.3.1.9]
* CAY62_10220: hypothetical protein [K08478]
* CAY62_10225: histidine kinase [K08475; EC 2.7.13.3]
* CAY62_10230: two-component system response regulator [K08476]
* CAY62_12495: RNA polymerase factor sigma-54 [K03092]
* CAY62_12220: prepilin-type cleavage/methylation domain-containing protein [K02650]
* CAY62_05935: Ni/Fe-hydrogenase, b-type cytochrome subunit [K03620]
* CAY62_03425: chemotaxis protein CheR [K00575; EC 2.1.1.80]
* CAY62_00720: methyl-accepting chemotaxis protein [K03406]
* CAY62_08320: methyl-accepting chemotaxis protein [K03406]
* CAY62_10380: methyl-accepting chemotaxis protein [K03406]
* CAY62_12180: methyl-accepting chemotaxis protein [K03406]
* CAY62_03655: hypothetical protein [K03408]
* CAY62_03660: chemotaxis protein CheW [K03408]
* CAY62_03640: chemotaxis protein CheA [K03407; EC 2.7.13.3]
* CAY62_03630: response regulator [K03413]
* CAY62_08820: response regulator [K03413]
* CAY62_03645: chemotaxis response regulator protein-glutamate methylesterase [K03412; EC 3.1.1.61, 3.5.1.44]
* CAY62_03420: chemotaxis protein CheW [K03415]
* CAY62_09265: phosphorelay protein LuxU [K10911]
* CAY62_09270: sigma-54-dependent Fis family transcriptional regulator [K10912]
* CAY62_12115: LuxR family transcriptional regulator [K10913]
* CAY62_03515: sigma-54-dependent Fis family transcriptional regulator [K10941]
* CAY62_03525: PAS domain-containing sensor histidine kinase [K10942; EC 2.7.13.3]
* CAY62_03530: sigma-54-dependent Fis family transcriptional regulator [K10943]
* CAY62_13065: transcriptional regulator Crp [K10914]
* CAY62_11310: glutaminase [K01425; EC 3.5.1.2]
* CAY62_11935: glutaminase [K01425; EC 3.5.1.2]
* CAY62_12395: ubiquinol-cytochrome c reductase iron-sulfur subunit [K00411; EC 7.1.1.8]
* CAY62_12390: cytochrome b [K00412]
* CAY62_12385: cytochrome c1 [K00413]
* CAY62_06595: cytochrome-c oxidase, cbb3-type subunit I [K00404; EC 7.1.1.9]
* CAY62_16920: cytochrome-c oxidase, cbb3-type subunit I [K00404; EC 7.1.1.9]
* CAY62_06590: cytochrome-c oxidase, cbb3-type subunit II [K00405]
* CAY62_16925: cytochrome-c oxidase, cbb3-type subunit II [K00405]
* CAY62_06585: CcoQ/FixQ family Cbb3-type cytochrome c oxidase assembly chaperone [K00407]
* CAY62_06580: cytochrome-c oxidase, cbb3-type subunit III [K00406]
* CAY62_04490: cytochrome d terminal oxidase subunit 1 [K00425; EC 7.1.1.7]
* CAY62_04495: cytochrome d ubiquinol oxidase subunit II [K00426; EC 7.1.1.7]
* CAY62_04500: cytochrome bd-I oxidase subunit CydX [K00424; EC 7.1.1.7]
* CAY62_01440: outer membrane channel protein TolC [K12340]
* CAY62_15045: hypothetical protein [K12340]
* CAY62_09930: sugar transporter [K01991]
* CAY62_09925: phosphotyrosine protein phosphatase [K25307; EC 3.1.3.48]
* CAY62_09920: tyrosine-protein kinase [K16692; EC 2.7.10.3]
* CAY62_04550: hypothetical protein [K20974; EC 2.7.13.3]
* CAY62_07470: hypothetical protein [K20974; EC 2.7.13.3]
* CAY62_19680: hybrid sensor histidine kinase/response regulator [K20974; EC 2.7.13.3]
* CAY62_03410: flagellar biosynthesis anti-sigma factor FlgM [K02398]

This pathway is Two-component system - Photobacterium damselae subsp. damselae.
KEGG pathway pds02020
Class: Environmental Information Processing > Signal transduction
